One subsystem of EMBL GEMs Sulfitobacter marinus DSM 23422, a genome-scale metabolic model of Sulfitobacter marinus DSM 23422: 99 reactions and 70 genes.
The model file names no subsystems; reactions are grouped by the subsystem or pathway that their identifiers have in BiGG, VMH, KEGG or MetaCyc, so a group may be only a fragment of its pathway.

1. 2-Acyl-sn-glycero-3-phosphoethanolamine (n-C14:1) transporter via facilitated diffusion (periplasm)
   2-Acyl-sn-glycero-3-phosphoethanolamine (n-C14:1) [periplasm] -> 2-Acyl-sn-glycero-3-phosphoethanolamine (n-C14:1) [cytosol]

2. 2DHGLCNkt tpp
   H+ [periplasm] + 2-Dehydro-D-gluconate [periplasm] -> H+ [cytosol] + 2-Dehydro-D-gluconate [cytosol]

3. 4-hydroxybenzoaldehyde transport in via proton symport  (periplasm)
   H+ [periplasm] + 4-Hydroxybenzaldehyde [periplasm] -> H+ [cytosol] + 4-Hydroxybenzaldehyde [cytosol]

4. 4 hydroxyphenylacetate transport in via proton symport periplasm
   H+ [periplasm] + 4-Hydroxyphenylacetate [periplasm] -> H+ [cytosol] + 4-Hydroxyphenylacetate [cytosol]
   Genes: WP_093917362.1

5. D-alanyl-D-alanine (DalaDala) transport via ABC system (periplasm)
   ATP [cytosol] + H2O [cytosol] + D-Alanyl-D-alanine [periplasm] -> ADP [cytosol] + D-Alanyl-D-alanine [cytosol] + H+ [cytosol] + Phosphate [cytosol]
   Genes: (WP_093914962.1 and WP_093915274.1 and WP_093915292.1 and WP_093915296.1 and WP_093915329.1) or (WP_093915274.1 and WP_093915292.1 and WP_093915293.1 and WP_093915296.1 and WP_093916227.1) or (WP_093915292.1 and WP_093915293.1 and WP_093915295.1 and WP_093915296.1 and WP_093916227.1)

6. Arsenite transporter via sodium antiport (periplasm)
   Arsenite [cytosol] + Sodium [periplasm] -> Sodium [cytosol] + Arsenite [periplasm]
   Genes: WP_093916826.1

7. L-aspartate transport via ABC system (periplasm), EC 3.6.3.21
   ATP [cytosol] + H2O [cytosol] + L-Aspartate [periplasm] -> ADP [cytosol] + L-Aspartate [cytosol] + H+ [cytosol] + Phosphate [cytosol]
   Genes: WP_093917663.1 and WP_093917664.1 and WP_093917665.1 and WP_093917684.1

8. Butanesulfonate transport via ABC system (periplasm)
   ATP [cytosol] + H2O [cytosol] + Butanesulfonate [periplasm] -> ADP [cytosol] + Butanesulfonate [cytosol] + H+ [cytosol] + Phosphate [cytosol]
   Genes: WP_093914557.1 and WP_093915352.1 and WP_093915353.1

9. Benzaldehyde transport in via proton symport (periplasm)
   H+ [periplasm] + Benzaldehyde [periplasm] -> H+ [cytosol] + Benzaldehyde [cytosol]

10. L-Cysteinylglycine (Cys-Gly) transport via ABC system (periplasm)
   ATP [cytosol] + H2O [cytosol] + Cys-Gly [periplasm] -> ADP [cytosol] + Cys-Gly [cytosol] + H+ [cytosol] + Phosphate [cytosol]
   Genes: (WP_093914962.1 and WP_093915274.1 and WP_093915292.1 and WP_093915296.1 and WP_093915329.1) or (WP_093915274.1 and WP_093915292.1 and WP_093915293.1 and WP_093915296.1 and WP_093916227.1) or (WP_093915292.1 and WP_093915293.1 and WP_093915295.1 and WP_093915296.1 and WP_093916227.1)

11. CO2 transporter via diffusion (periplasm)
   CO2 [periplasm] <-> CO2 [cytosol]
   Genes: none (spontaneous)

12. D-alanine transport in via proton symport (periplasm)
   D-Alanine [periplasm] + H+ [periplasm] -> D-Alanine [cytosol] + H+ [cytosol]

13. D-arabinose transport via proton antiport (periplasm)
   H+ [periplasm] + D Arabinose [cytosol] -> H+ [cytosol] + D Arabinose [periplasm]
   Genes: WP_093914404.1 or WP_093915438.1

14. 1-deoxy-d-xyluose transport
   H+ [periplasm] + 1-deoxy-D-xylulose [periplasm] -> 1-deoxy-D-xylulose [cytosol] + H+ [cytosol]

15. Ethanol reversible transport via diffusion (periplasm)
   Ethanol [periplasm] <-> Ethanol [cytosol]
   Genes: none (spontaneous)

16. Fatty-acid--CoA ligase (isobutanoate transport via vectoral Co-A coupling)
   ATP [cytosol] + Coenzyme A [cytosol] + H+ [periplasm] + Isobutyrate [periplasm] -> AMP [cytosol] + H+ [cytosol] + Diphosphate [cytosol] + Isobutyryl-CoA [cytosol]

17. Enterochelin transport2 via ABC system periplasm
   ATP [cytosol] + Enterochelin [cytosol] + H2O [cytosol] -> ADP [cytosol] + H+ [cytosol] + Phosphate [cytosol] + Enterochelin [periplasm]
   Genes: WP_093914416.1

18. Ferulate transport via diffusion   periplasm
   Ferulate [periplasm] <-> Ferulate [cytosol]

19. Formamide transport
   Formamide [cytosol] <-> Formamide [periplasm]

20. D-galacturonate transport via proton symport, reversible (periplasm)
   D-Galacturonate [periplasm] + H+ [periplasm] <-> D-Galacturonate [cytosol] + H+ [cytosol]

21. D-gluconate transport via proton symport, reversible (periplasm)
   D-Gluconate [periplasm] + H+ [periplasm] <-> D-Gluconate [cytosol] + H+ [cytosol]
   Genes: WP_093915320.1

22. D-glucose transport in via proton symport (periplasm)
   D-Glucose [periplasm] + H+ [periplasm] -> D-Glucose [cytosol] + H+ [cytosol]
   Genes: WP_093915188.1

23. D-glucuronate transport via proton symport, reversible (periplasm)
   D-Glucuronate [periplasm] + H+ [periplasm] <-> D-Glucuronate [cytosol] + H+ [cytosol]

24. L-glutamate transport via ABC system (periplasm), EC 3.6.3.21
   ATP [cytosol] + H2O [cytosol] + L-Glutamate [periplasm] -> ADP [cytosol] + L-Glutamate [cytosol] + H+ [cytosol] + Phosphate [cytosol]
   Genes: WP_093917663.1 and WP_093917664.1 and WP_093917665.1 and WP_093917684.1

25. L-glutamate transport via proton symport, reversible (periplasm)
   L-Glutamate [periplasm] + H+ [periplasm] <-> L-Glutamate [cytosol] + H+ [cytosol]
   Genes: WP_093914566.1 and WP_093914936.1 and WP_093915736.1

26. Glycine betaine transport via ABC system (periplasm)
   ATP [cytosol] + H2O [cytosol] + Glycine betaine [periplasm] -> ADP [cytosol] + Glycine betaine [cytosol] + H+ [cytosol] + Phosphate [cytosol]
   Genes: WP_093914687.1 and WP_093914688.1 and WP_093914689.1

27. Glycerol-3-phosphate : phosphate antiporter (periplasm)
   Phosphate [cytosol] + Glycerol 3-phosphate [periplasm] -> Glycerol 3-phosphate [cytosol] + Phosphate [periplasm]

28. Glycerol transport via channel (periplasm)
   Glycerol [cytosol] <-> Glycerol [periplasm]
   Genes: none (spontaneous)

29. Reduced glutathione via ABC system (periplasm)
   ATP [cytosol] + H2O [cytosol] + Reduced glutathione [periplasm] -> ADP [cytosol] + Reduced glutathione [cytosol] + H+ [cytosol] + Phosphate [cytosol]
   Genes: (WP_093915292.1 and WP_093915294.1 and WP_093915931.1 and WP_093916230.1) or (WP_093915292.1 and WP_093915931.1 and WP_093916227.1 and WP_093916230.1)

30. H2O transport via diffusion (periplasm)
   H2O [periplasm] <-> H2O [cytosol]
   Genes: none (spontaneous)

31. L-histidine transport via ABC system (periplasm), EC 3.6.3.21
   ATP [cytosol] + H2O [cytosol] + L-Histidine [periplasm] -> ADP [cytosol] + H+ [cytosol] + L-Histidine [cytosol] + Phosphate [cytosol]
   Genes: (WP_093914649.1 and WP_093914650.1) or (WP_093917663.1 and WP_093917664.1 and WP_093917665.1 and WP_093917684.1)

32. L-isoleucine transport via ABC system (periplasm)
   ATP [cytosol] + H2O [cytosol] + L-Isoleucine [periplasm] -> ADP [cytosol] + H+ [cytosol] + L-Isoleucine [cytosol] + Phosphate [cytosol]
   Genes: (WP_093917663.1 and WP_093917664.1 and WP_093917665.1 and WP_093917684.1) or (WP_093915117.1 and WP_093916569.1 and WP_093916570.1 and WP_093916571.1 and WP_093917463.1) or (WP_093915117.1 and WP_093916569.1 and WP_093916570.1 and WP_093916571.1 and WP_093917483.1)

33. KDO(2)-lipid IV A transport via ABC system (periplasm)
   ATP [cytosol] + H2O [cytosol] + KDO(2)-lipid IV(A) [cytosol] -> ADP [cytosol] + H+ [cytosol] + Phosphate [cytosol] + KDO(2)-lipid IV(A) [periplasm]
   Genes: WP_093914407.1 or WP_093916418.1 or WP_093916611.1

34. L-leucine transport via ABC system (periplasm)
   ATP [cytosol] + H2O [cytosol] + L-Leucine [periplasm] -> ADP [cytosol] + H+ [cytosol] + L-Leucine [cytosol] + Phosphate [cytosol]
   Genes: (WP_093915117.1 and WP_093916570.1 and WP_093916571.1 and WP_093917436.1) or (WP_093917663.1 and WP_093917664.1 and WP_093917665.1 and WP_093917684.1) or (WP_093915117.1 and WP_093916569.1 and WP_093916570.1 and WP_093916571.1 and WP_093917463.1) or (WP_093915117.1 and WP_093916569.1 and WP_093916570.1 and WP_093916571.1 and WP_093917483.1)

35. Methanol reversible transport via diffusion (periplasm)
   Methanol [periplasm] <-> Methanol [cytosol]
   Genes: none (spontaneous)

36. L-methionine transport via ABC system (periplasm)
   ATP [cytosol] + H2O [cytosol] + L-Methionine [periplasm] -> ADP [cytosol] + H+ [cytosol] + L-Methionine [cytosol] + Phosphate [cytosol]
   Genes: (WP_093917696.1 and WP_093917697.1) or (WP_093917663.1 and WP_093917664.1 and WP_093917665.1 and WP_093917684.1)

37. Methanesulfonate transport via ABC system (periplasm)
   ATP [cytosol] + H2O [cytosol] + Methanesulfonate [periplasm] -> ADP [cytosol] + H+ [cytosol] + Methanesulfonate [cytosol] + Phosphate [cytosol]
   Genes: WP_093914557.1 and WP_093915352.1 and WP_093915353.1

38. Oxalate:Formate antiporter (periplasm)
   Formate [cytosol] + Oxalate [periplasm] <-> Oxalate [cytosol] + Formate [periplasm]

39. Phosphatidate transport via ABC system (n-C12:0, periplasm)
   ATP [cytosol] + H2O [cytosol] + 1,2-didodecanoyl-sn-glycerol 3-phosphate [cytosol] -> ADP [cytosol] + H+ [cytosol] + Phosphate [cytosol] + 1,2-didodecanoyl-sn-glycerol 3-phosphate [periplasm]
   Genes: WP_093914407.1 or WP_093916418.1 or WP_093916611.1

40. Phosphatidate transport via ABC system (n-C14:0, periplasm)
   ATP [cytosol] + H2O [cytosol] + 1,2-ditetradecanoyl-sn-glycerol 3-phosphate [cytosol] -> ADP [cytosol] + H+ [cytosol] + Phosphate [cytosol] + 1,2-ditetradecanoyl-sn-glycerol 3-phosphate [periplasm]
   Genes: WP_093914407.1 or WP_093916418.1 or WP_093916611.1

41. Phosphatidate transport via ABC system (n-C14:1, periplasm)
   ATP [cytosol] + H2O [cytosol] + 1,2-ditetradec-7-enoyl-sn-glycerol 3-phosphate [cytosol] -> ADP [cytosol] + H+ [cytosol] + Phosphate [cytosol] + 1,2-ditetradec-7-enoyl-sn-glycerol 3-phosphate [periplasm]
   Genes: WP_093914407.1 or WP_093916418.1 or WP_093916611.1

42. Phosphatidate transport via ABC system (n-C16:0, periplasm)
   ATP [cytosol] + H2O [cytosol] + 1,2-dihexadecanoyl-sn-glycerol 3-phosphate [cytosol] -> ADP [cytosol] + H+ [cytosol] + Phosphate [cytosol] + 1,2-dihexadecanoyl-sn-glycerol 3-phosphate [periplasm]
   Genes: WP_093914407.1 or WP_093916418.1 or WP_093916611.1

43. Phosphatidate transport via ABC system (n-C16:1, periplasm)
   ATP [cytosol] + H2O [cytosol] + 1,2-dihexadec-9-enoyl-sn-glycerol 3-phosphate [cytosol] -> ADP [cytosol] + H+ [cytosol] + Phosphate [cytosol] + 1,2-dihexadec-9-enoyl-sn-glycerol 3-phosphate [periplasm]
   Genes: WP_093914407.1 or WP_093916418.1 or WP_093916611.1

44. Phosphatidate transport via ABC system (n-C18:0, periplasm)
   ATP [cytosol] + H2O [cytosol] + 1,2-dioctadecanoyl-sn-glycerol 3-phosphate [cytosol] -> ADP [cytosol] + H+ [cytosol] + Phosphate [cytosol] + 1,2-dioctadecanoyl-sn-glycerol 3-phosphate [periplasm]
   Genes: WP_093914407.1 or WP_093916418.1 or WP_093916611.1

45. Phosphatidate transport via ABC system (n-C18:1, periplasm)
   ATP [cytosol] + H2O [cytosol] + 1,2-dioctadec-11-enoyl-sn-glycerol 3-phosphate [cytosol] -> ADP [cytosol] + H+ [cytosol] + Phosphate [cytosol] + 1,2-dioctadec-11-enoyl-sn-glycerol 3-phosphate [periplasm]
   Genes: WP_093914407.1 or WP_093916418.1 or WP_093916611.1

46. Phenylacetic acid transport via sodium symport MSF
   Sodium [periplasm] + Phenylacetic acid [periplasm] <-> Sodium [cytosol] + Phenylacetic acid [cytosol]

47. Phosphatidylethanolamine transport via ABC system (n-C12:0, periplasm)
   ATP [cytosol] + H2O [cytosol] + Phosphatidylethanolamine (didodecanoyl, n-C12:0) [cytosol] -> ADP [cytosol] + H+ [cytosol] + Phosphate [cytosol] + Phosphatidylethanolamine (didodecanoyl, n-C12:0) [periplasm]
   Genes: WP_093914407.1 or WP_093916303.1 or WP_093916418.1 or WP_093916611.1

48. Phosphatidylethanolamine transport via ABC system (n-C14:0, periplasm)
   ATP [cytosol] + H2O [cytosol] + Phosphatidylethanolamine (ditetradecanoyl, n-C14:0) [cytosol] -> ADP [cytosol] + H+ [cytosol] + Phosphate [cytosol] + Phosphatidylethanolamine (ditetradecanoyl, n-C14:0) [periplasm]
   Genes: WP_093914407.1 or WP_093916418.1 or WP_093916611.1

49. Phosphatidylethanolamine transport via ABC system (n-C14:1, periplasm)
   ATP [cytosol] + H2O [cytosol] + Phosphatidylethanolamine (ditetradec-7-enoyl, n-C14:1) [cytosol] -> ADP [cytosol] + H+ [cytosol] + Phosphate [cytosol] + Phosphatidylethanolamine (ditetradec-7-enoyl, n-C14:1) [periplasm]
   Genes: WP_093914407.1 or WP_093916418.1 or WP_093916611.1

50. Phosphatidylethanolamine transport via ABC system (n-C16:0, periplasm)
   ATP [cytosol] + H2O [cytosol] + Phosphatidylethanolamine (dihexadecanoyl, n-C16:0) [cytosol] -> ADP [cytosol] + H+ [cytosol] + Phosphate [cytosol] + Phosphatidylethanolamine (dihexadecanoyl, n-C16:0) [periplasm]
   Genes: WP_093914407.1 or WP_093916303.1 or WP_093916418.1 or WP_093916611.1

51. Phosphatidylethanolamine transport via ABC system (n-C16:1, periplasm)
   ATP [cytosol] + H2O [cytosol] + Phosphatidylethanolamine (dihexadec-9enoyl, n-C16:1) [cytosol] -> ADP [cytosol] + H+ [cytosol] + Phosphate [cytosol] + Phosphatidylethanolamine (dihexadec-9enoyl, n-C16:1) [periplasm]
   Genes: WP_093914407.1 or WP_093916303.1 or WP_093916418.1 or WP_093916611.1

52. Phosphatidylethanolamine transport via ABC system (n-C18:0, periplasm)
   ATP [cytosol] + H2O [cytosol] + Phosphatidylethanolamine (dioctadecanoyl, n-C18:0) [cytosol] -> ADP [cytosol] + H+ [cytosol] + Phosphate [cytosol] + Phosphatidylethanolamine (dioctadecanoyl, n-C18:0) [periplasm]
   Genes: WP_093914407.1 or WP_093916303.1 or WP_093916418.1 or WP_093916611.1

53. Phosphatidylethanolamine transport via ABC system (n-C18:1, periplasm)
   ATP [cytosol] + H2O [cytosol] + Phosphatidylethanolamine (dioctadec-11-enoyl, n-C18:1) [cytosol] -> ADP [cytosol] + H+ [cytosol] + Phosphate [cytosol] + Phosphatidylethanolamine (dioctadec-11-enoyl, n-C18:1) [periplasm]
   Genes: WP_093914407.1 or WP_093916303.1 or WP_093916418.1 or WP_093916611.1

54. Phosphatidylglycerol transport via ABC system (n-C12:0, periplasm)
   ATP [cytosol] + H2O [cytosol] + Phosphatidylglycerol (didodecanoyl, n-C12:0) [cytosol] -> ADP [cytosol] + H+ [cytosol] + Phosphate [cytosol] + Phosphatidylglycerol (didodecanoyl, n-C12:0) [periplasm]
   Genes: WP_093914407.1 or WP_093916418.1 or WP_093916611.1

55. Phosphatidylglycerol transport via ABC system (n-C14:0, periplasm)
   ATP [cytosol] + H2O [cytosol] + Phosphatidylglycerol (ditetradecanoyl, n-C14:0) [cytosol] -> ADP [cytosol] + H+ [cytosol] + Phosphate [cytosol] + Phosphatidylglycerol (ditetradecanoyl, n-C14:0) [periplasm]
   Genes: WP_093914407.1 or WP_093916418.1 or WP_093916611.1

56. Phosphatidylglycerol transport via ABC system (n-C14:1, periplasm)
   ATP [cytosol] + H2O [cytosol] + Phosphatidylglycerol (ditetradec-7-enoyl, n-C14:1) [cytosol] -> ADP [cytosol] + H+ [cytosol] + Phosphate [cytosol] + Phosphatidylglycerol (ditetradec-7-enoyl, n-C14:1) [periplasm]
   Genes: WP_093914407.1 or WP_093916418.1 or WP_093916611.1

57. Phosphatidylglycerol transport via ABC system (n-C16:0, periplasm)
   ATP [cytosol] + H2O [cytosol] + Phosphatidylglycerol (dihexadecanoyl, n-C16:0) [cytosol] -> ADP [cytosol] + H+ [cytosol] + Phosphate [cytosol] + Phosphatidylglycerol (dihexadecanoyl, n-C16:0) [periplasm]
   Genes: WP_093914407.1 or WP_093916418.1 or WP_093916611.1

58. Phosphatidylglycerol transport via ABC system (n-C16:1, periplasm)
   ATP [cytosol] + H2O [cytosol] + Phosphatidylglycerol (dihexadec-9-enoyl, n-C16:1) [cytosol] -> ADP [cytosol] + H+ [cytosol] + Phosphate [cytosol] + Phosphatidylglycerol (dihexadec-9-enoyl, n-C16:1) [periplasm]
   Genes: WP_093914407.1 or WP_093916418.1 or WP_093916611.1

59. Phosphatidylglycerol transport via ABC system (n-C18:0, periplasm)
   ATP [cytosol] + H2O [cytosol] + Phosphatidylglycerol (dioctadecanoyl, n-C18:0) [cytosol] -> ADP [cytosol] + H+ [cytosol] + Phosphate [cytosol] + Phosphatidylglycerol (dioctadecanoyl, n-C18:0) [periplasm]
   Genes: WP_093914407.1 or WP_093916418.1 or WP_093916611.1

60. Phosphatidylglycerol transport via ABC system (n-C18:1, periplasm)
   ATP [cytosol] + H2O [cytosol] + Phosphatidylglycerol (dioctadec-11-enoyl, n-C18:1) [cytosol] -> ADP [cytosol] + H+ [cytosol] + Phosphate [cytosol] + Phosphatidylglycerol (dioctadec-11-enoyl, n-C18:1) [periplasm]
   Genes: WP_093914407.1 or WP_093916418.1 or WP_093916611.1

61. Phosphatidylglycerophosphate transport via ABC system (n-C12:0, periplasm)
   ATP [cytosol] + H2O [cytosol] + Phosphatidylglycerophosphate (didodecanoyl, n-C12:0) [cytosol] -> ADP [cytosol] + H+ [cytosol] + Phosphate [cytosol] + Phosphatidylglycerophosphate (didodecanoyl, n-C12:0) [periplasm]
   Genes: WP_093914407.1 or WP_093916303.1 or WP_093916418.1 or WP_093916611.1

62. Phosphatidylglycerophosphate transport via ABC system (n-C14:0, periplasm)
   ATP [cytosol] + H2O [cytosol] + Phosphatidylglycerophosphate (ditetradecanoyl, n-C14:0) [cytosol] -> ADP [cytosol] + H+ [cytosol] + Phosphate [cytosol] + Phosphatidylglycerophosphate (ditetradecanoyl, n-C14:0) [periplasm]
   Genes: WP_093914407.1 or WP_093916418.1 or WP_093916611.1

63. Phosphatidylglycerophosphate transport via ABC system (n-C14:1, periplasm)
   ATP [cytosol] + H2O [cytosol] + Phosphatidylglycerophosphate (ditetradec-7-enoyl, n-C14:1) [cytosol] -> ADP [cytosol] + H+ [cytosol] + Phosphate [cytosol] + Phosphatidylglycerophosphate (ditetradec-7-enoyl, n-C14:1) [periplasm]
   Genes: WP_093914407.1 or WP_093916418.1 or WP_093916611.1

64. Phosphatidylglycerophosphate transport via ABC system (n-C16:0, periplasm)
   ATP [cytosol] + H2O [cytosol] + Phosphatidylglycerophosphate (dihexadecanoyl, n-C16:0) [cytosol] -> ADP [cytosol] + H+ [cytosol] + Phosphate [cytosol] + Phosphatidylglycerophosphate (dihexadecanoyl, n-C16:0) [periplasm]
   Genes: WP_093914407.1 or WP_093916303.1 or WP_093916418.1 or WP_093916611.1

65. Phosphatidylglycerophosphate transport via ABC system (n-C16:1, periplasm)
   ATP [cytosol] + H2O [cytosol] + Phosphatidylglycerophosphate (dihexadec-9-enoyl, n-C16:1) [cytosol] -> ADP [cytosol] + H+ [cytosol] + Phosphate [cytosol] + Phosphatidylglycerophosphate (dihexadec-9-enoyl, n-C16:1) [periplasm]
   Genes: WP_093914407.1 or WP_093916303.1 or WP_093916418.1 or WP_093916611.1

66. Phosphatidylglycerophosphate transport via ABC system (n-C18:0, periplasm)
   ATP [cytosol] + H2O [cytosol] + Phosphatidylglycerophosphate (dioctadecanoyl, n-C18:0) [cytosol] -> ADP [cytosol] + H+ [cytosol] + Phosphate [cytosol] + Phosphatidylglycerophosphate (dioctadecanoyl, n-C18:0) [periplasm]
   Genes: WP_093914407.1 or WP_093916303.1 or WP_093916418.1 or WP_093916611.1

67. Phosphatidylglycerophosphate transport via ABC system (n-C18:1, periplasm)
   ATP [cytosol] + H2O [cytosol] + Phosphatidylglycerophosphate (dioctadec-11-enoyl, n-C18:1) [cytosol] -> ADP [cytosol] + H+ [cytosol] + Phosphate [cytosol] + Phosphatidylglycerophosphate (dioctadec-11-enoyl, n-C18:1) [periplasm]
   Genes: WP_093914407.1 or WP_093916303.1 or WP_093916418.1 or WP_093916611.1

68. H+/Propionate symporter (periplasm)
   H+ [periplasm] + Propionate (n-C3:0) [periplasm] -> H+ [cytosol] + Propionate (n-C3:0) [cytosol]

69. L-proline transport via ABC system (periplasm)
   ATP [cytosol] + H2O [cytosol] + L-Proline [periplasm] -> ADP [cytosol] + H+ [cytosol] + Phosphate [cytosol] + L-Proline [cytosol]
   Genes: (WP_093914687.1 and WP_093914688.1 and WP_093914689.1) or (WP_093917663.1 and WP_093917664.1 and WP_093917665.1 and WP_093917684.1)

70. L-Prolinylglycine (Pro-Gly) transport via ABC system (periplasm)
   ATP [cytosol] + H2O [cytosol] + L-Prolinylglycine [periplasm] -> ADP [cytosol] + H+ [cytosol] + Phosphate [cytosol] + L-Prolinylglycine [cytosol]
   Genes: (WP_093914962.1 and WP_093915274.1 and WP_093915292.1 and WP_093915296.1 and WP_093915329.1) or (WP_093915274.1 and WP_093915292.1 and WP_093915293.1 and WP_093915296.1 and WP_093916227.1) or (WP_093915292.1 and WP_093915293.1 and WP_093915295.1 and WP_093915296.1 and WP_093916227.1)

71. Putrescine transport via ABC system (periplasm), EC 3.6.3.31
   ATP [cytosol] + H2O [cytosol] + Putrescine [periplasm] -> ADP [cytosol] + H+ [cytosol] + Phosphate [cytosol] + Putrescine [cytosol]
   Genes: WP_093916377.1 or (WP_093916374.1 and WP_093916375.1 and WP_093916376.1 and WP_093916377.1) or (WP_093916380.1 and WP_093916383.1 and WP_093916384.1 and WP_093917031.1) or (WP_093916382.1 and WP_093916383.1 and WP_093916384.1 and WP_093916385.1) or (WP_093916382.1 and WP_093916383.1 and WP_093916384.1 and WP_093917031.1)

72. Putrescine/ornithine antiporter (periplasm)
   Ornithine [cytosol] + Putrescine [periplasm] <-> Putrescine [cytosol] + Ornithine [periplasm]

73. Arginine/ornithine antiporter (periplasm)
   Ornithine [cytosol] + L-Arginine [periplasm] <-> L-Arginine [cytosol] + Ornithine [periplasm]
   Genes: WP_093917383.1

74. L-arginine transport out via proton antiport (cytoplasm to periplasm)
   L-Arginine [cytosol] + H+ [periplasm] -> H+ [cytosol] + L-Arginine [periplasm]
   Genes: WP_093914450.1

75. L-arginine transport via ABC system (periplasm), EC 3.6.3.21
   ATP [cytosol] + H2O [cytosol] + L-Arginine [periplasm] -> ADP [cytosol] + L-Arginine [cytosol] + H+ [cytosol] + Phosphate [cytosol]
   Genes: (WP_093914649.1 and WP_093914650.1) or (WP_093917663.1 and WP_093917664.1 and WP_093917665.1 and WP_093917684.1)

76. D-ribose transport via ABC system (periplasm), EC 3.6.3.17
   ATP [cytosol] + H2O [cytosol] + D-Ribose [periplasm] -> ADP [cytosol] + H+ [cytosol] + Phosphate [cytosol] + D-Ribose [cytosol]
   Genes: WP_093915673.1

77. Salmochelin S4 transport via ABC system periplasm
   ATP [cytosol] + H2O [cytosol] + Salmochelin-S4 [cytosol] -> ADP [cytosol] + H+ [cytosol] + Phosphate [cytosol] + Salmochelin-S4 [periplasm]
   Genes: WP_093914416.1

78. Taurine transport via ABC system (periplasm), EC 3.6.3.36
   ATP [cytosol] + H2O [cytosol] + Taurine [periplasm] -> ADP [cytosol] + H+ [cytosol] + Phosphate [cytosol] + Taurine [cytosol]
   Genes: WP_093914557.1 and WP_093915352.1 and WP_093915353.1

79. Toluene transport via diffusion
   Toluene [periplasm] <-> Toluene [cytosol]

80. UHBZ1t LPAREN pp RPAREN
   H+ [periplasm] + 4-Hydroxybenzoate [periplasm] <-> 4-Hydroxybenzoate [cytosol] + H+ [cytosol]

81. Urea transport via facilitate diffusion (periplasm)
   Urea [periplasm] <-> Urea [cytosol]

82. L-valine transport via ABC system (periplasm)
   ATP [cytosol] + H2O [cytosol] + L-Valine [periplasm] -> ADP [cytosol] + H+ [cytosol] + Phosphate [cytosol] + L-Valine [cytosol]
   Genes: (WP_093917663.1 and WP_093917664.1 and WP_093917665.1 and WP_093917684.1) or (WP_093915117.1 and WP_093916569.1 and WP_093916570.1 and WP_093916571.1 and WP_093917463.1) or (WP_093915117.1 and WP_093916569.1 and WP_093916570.1 and WP_093916571.1 and WP_093917483.1)

83. D-xylose transport via ABC system (periplasm)
   ATP [cytosol] + H2O [cytosol] + D-Xylose [periplasm] -> ADP [cytosol] + H+ [cytosol] + Phosphate [cytosol] + D-Xylose [cytosol]
   Genes: (WP_093915673.1 and WP_093916251.1 and WP_093916252.1) or (WP_093915729.1 and WP_093916251.1 and WP_093916252.1)

84. L-arabinose transport via proton symport (periplasm)
   L-Arabinose [periplasm] + H+ [periplasm] <-> L-Arabinose [cytosol] + H+ [cytosol]

85. L-arabinose transport via proton antiport (periplasm)
   L-Arabinose [cytosol] + H+ [periplasm] -> H+ [cytosol] + L-Arabinose [periplasm]
   Genes: WP_093914404.1

86. Arsenate reversible transport via symport (periplasm)
   H+ [periplasm] + Arsenate [periplasm] <-> Arsenate [cytosol] + H+ [cytosol]

87. Arsenate transporter via sodium antiport (periplasm)
   Arsenate [cytosol] + Sodium [periplasm] -> Sodium [cytosol] + Arsenate [periplasm]
   Genes: WP_093916826.1

88. L-cysteine uptake via ABC system (periplasm), EC 3.6.3.21
   ATP [cytosol] + H2O [cytosol] + L-Cysteine [periplasm] -> ADP [cytosol] + L-Cysteine [cytosol] + H+ [cytosol] + Phosphate [cytosol]
   Genes: WP_093915365.1 and WP_093917433.1 and WP_093917434.1

89. L-cysteine export via facilitated transport
   L-Cysteine [cytosol] -> L-Cysteine [periplasm]
   Genes: WP_093916646.1

90. Lactose transport via proton aniport (periplasm)
   Lactose [cytosol] + H+ [periplasm] -> H+ [cytosol] + Lactose [periplasm]
   Genes: WP_093914404.1

91. Lactose transport via proton symport (periplasm)
   H+ [periplasm] + Lactose [periplasm] <-> H+ [cytosol] + Lactose [cytosol]

92. L-lysine transport via ABC system (periplasm), EC 3.6.3.21
   ATP [cytosol] + H2O [cytosol] + L-Lysine [periplasm] -> ADP [cytosol] + H+ [cytosol] + L-Lysine [cytosol] + Phosphate [cytosol]
   Genes: WP_093914649.1 and WP_093914650.1

93. L-lysine transport out via proton antiport (cytoplasm to periplasm)
   L-Lysine [cytosol] + H+ [periplasm] -> H+ [cytosol] + L-Lysine [periplasm]
   Genes: WP_093914450.1 or WP_093915498.1

94. Melibiose transport in via symport (periplasm)
   H+ [periplasm] + Melibiose [periplasm] -> H+ [cytosol] + Melibiose [cytosol]

95. Melibiose transport in via antiport (periplasm)
   Melibiose [cytosol] + H+ [periplasm] -> H+ [cytosol] + Melibiose [periplasm]
   Genes: WP_093914404.1

96. Spermidine transport via ABC system (periplasm), EC 3.6.3.31
   ATP [cytosol] + H2O [cytosol] + Spermidine [periplasm] -> ADP [cytosol] + H+ [cytosol] + Phosphate [cytosol] + Spermidine [cytosol]
   Genes: WP_093916374.1 and WP_093916375.1 and WP_093916376.1 and WP_093916377.1

97. Spermidine transport out via proton antiport (periplasm)
   Spermidine [cytosol] + H+ [periplasm] -> H+ [cytosol] + Spermidine [periplasm]
   Genes: WP_093914859.1

98. L-threonine transport via ABC system (periplasm)
   ATP [cytosol] + H2O [cytosol] + L-Threonine [periplasm] -> ADP [cytosol] + H+ [cytosol] + Phosphate [cytosol] + L-Threonine [cytosol]
   Genes: (WP_093915117.1 and WP_093916569.1 and WP_093916570.1 and WP_093916571.1 and WP_093917463.1) or (WP_093915117.1 and WP_093916569.1 and WP_093916570.1 and WP_093916571.1 and WP_093917483.1)

99. L-threonine efflux transport via proton antiport (periplasm)
   L-Threonine [cytosol] + H+ [periplasm] -> H+ [cytosol] + L-Threonine [periplasm]
   Genes: WP_093914702.1 or WP_093915442.1

Genes: WP_093917362.1, WP_093914962.1, WP_093915274.1, WP_093915292.1, WP_093915296.1, WP_093915329.1, WP_093915293.1, WP_093916227.1, WP_093915295.1, WP_093914404.1, WP_093914649.1, WP_093914650.1, WP_093917663.1, WP_093917664.1, WP_093917665.1, WP_093917684.1, WP_093917383.1, WP_093914450.1, WP_093916826.1, WP_093914557.1, WP_093915352.1, WP_093915353.1, WP_093915365.1, WP_093917433.1, WP_093917434.1, WP_093916646.1, WP_093915438.1, WP_093914416.1, WP_093915320.1, WP_093915188.1, WP_093914566.1, WP_093914936.1, WP_093915736.1, WP_093914687.1, WP_093914688.1, WP_093914689.1, WP_093915294.1, WP_093915931.1, WP_093916230.1, WP_093915117.1, WP_093916569.1, WP_093916570.1, WP_093916571.1, WP_093917463.1, WP_093917483.1, WP_093914407.1, WP_093916418.1, WP_093916611.1, WP_093917436.1, WP_093915498.1, WP_093917696.1, WP_093917697.1, WP_093916303.1, WP_093916377.1, WP_093916374.1, WP_093916375.1, WP_093916376.1, WP_093916380.1, WP_093916383.1, WP_093916384.1, WP_093917031.1, WP_093916382.1, WP_093916385.1, WP_093915673.1, WP_093914859.1, WP_093914702.1, WP_093915442.1, WP_093916251.1, WP_093916252.1, WP_093915729.1

Subsystem: Transport, Inner Membrane